# Peaxi162Scf00797g00110 targets

Organism: Petunia axillaris
Source: PlantRegMap
Method: promoter scan with the factor's binding motif, no further support

Genes with the motif in their promoter (276):
Peaxi162Scf00001g00452, Peaxi162Scf00001g02216, Peaxi162Scf00001g10213, Peaxi162Scf00001g40023, Peaxi162Scf00001t00552, Peaxi162Scf00002g02917, Peaxi162Scf00002t00091, Peaxi162Scf00003g00374, Peaxi162Scf00003g03826, Peaxi162Scf00003g04037, Peaxi162Scf00006g00323, Peaxi162Scf00006t00362, Peaxi162Scf00007g00177, Peaxi162Scf00009g00245, Peaxi162Scf00009g01411, Peaxi162Scf00010g00283, Peaxi162Scf00010g00517, Peaxi162Scf00011g00085, Peaxi162Scf00011g00238, Peaxi162Scf00011g01434, Peaxi162Scf00011g02814, Peaxi162Scf00013g00053, Peaxi162Scf00013g00129, Peaxi162Scf00014g01419, Peaxi162Scf00016g00338,
Peaxi162Scf00016g00739, Peaxi162Scf00016g00836, Peaxi162Scf00016g01229, Peaxi162Scf00016t00291, Peaxi162Scf00017g00085, Peaxi162Scf00017g00158, Peaxi162Scf00017g00248, Peaxi162Scf00020g00194, Peaxi162Scf00020g00611, Peaxi162Scf00023g01212, Peaxi162Scf00034g01413, Peaxi162Scf00035g00313, Peaxi162Scf00036g00133, Peaxi162Scf00036g01624, Peaxi162Scf00038g00320, Peaxi162Scf00038g02039, Peaxi162Scf00038g02435, Peaxi162Scf00039g00218, Peaxi162Scf00039g00818, Peaxi162Scf00044g01613, Peaxi162Scf00045g00725, Peaxi162Scf00045g01627, Peaxi162Scf00045g01641, Peaxi162Scf00045g02238, Peaxi162Scf00045g02239,
Peaxi162Scf00047g00185, Peaxi162Scf00052g00324, Peaxi162Scf00052g01013, Peaxi162Scf00054g00197, Peaxi162Scf00055t00061, Peaxi162Scf00057g02414, Peaxi162Scf00062g00112, Peaxi162Scf00064g00625, Peaxi162Scf00065g01121, Peaxi162Scf00066g00513, Peaxi162Scf00067g00235, Peaxi162Scf00069g00320, Peaxi162Scf00069g00611, Peaxi162Scf00072g00223, Peaxi162Scf00074g00347, Peaxi162Scf00074g00928, Peaxi162Scf00074g01417, Peaxi162Scf00074g01615, Peaxi162Scf00074g01820, Peaxi162Scf00076g00520, Peaxi162Scf00077g00094, Peaxi162Scf00078g00154, Peaxi162Scf00078g00338, Peaxi162Scf00078g00529, Peaxi162Scf00078g01228,
Peaxi162Scf00080g00528, Peaxi162Scf00083g00619, Peaxi162Scf00083g01227, Peaxi162Scf00089g01530, Peaxi162Scf00096g01525, Peaxi162Scf00097g00028, Peaxi162Scf00097g00108, Peaxi162Scf00102g00634, Peaxi162Scf00102g01037, Peaxi162Scf00102g01065, Peaxi162Scf00102t00051, Peaxi162Scf00105g01428, Peaxi162Scf00108g00810, Peaxi162Scf00114g00035, Peaxi162Scf00116g01613, Peaxi162Scf00117g00142, Peaxi162Scf00119g00930, Peaxi162Scf00121g10119, Peaxi162Scf00123g00057, Peaxi162Scf00123g01121, Peaxi162Scf00125g01021, Peaxi162Scf00126g01620, Peaxi162Scf00128g00216, Peaxi162Scf00128g00742, Peaxi162Scf00128g01232,
Peaxi162Scf00129g00713, Peaxi162Scf00129g01334, Peaxi162Scf00131g00121, Peaxi162Scf00141g00210, Peaxi162Scf00145g00193, Peaxi162Scf00147g00136, Peaxi162Scf00153g01027, Peaxi162Scf00154g00035, Peaxi162Scf00155g00068, Peaxi162Scf00156g01113, Peaxi162Scf00160g00834, Peaxi162Scf00163g00521, Peaxi162Scf00164g00315, Peaxi162Scf00164g01138, Peaxi162Scf00165g00129, Peaxi162Scf00166g01052, Peaxi162Scf00166t00052, Peaxi162Scf00169g00632, Peaxi162Scf00170g00615, Peaxi162Scf00174g01015, Peaxi162Scf00179g00126, Peaxi162Scf00183g01421, Peaxi162Scf00192g00041, Peaxi162Scf00194g00032, Peaxi162Scf00194g00418,
Peaxi162Scf00198g01027, Peaxi162Scf00207g00008, Peaxi162Scf00207g00232, Peaxi162Scf00207g00754, Peaxi162Scf00213g01016, Peaxi162Scf00213g01416, Peaxi162Scf00214g00412, Peaxi162Scf00220g00315, Peaxi162Scf00229g01118, Peaxi162Scf00232g00025, Peaxi162Scf00232g00615, Peaxi162Scf00238g00213, Peaxi162Scf00240t00121, Peaxi162Scf00253g00823, Peaxi162Scf00262g00121, Peaxi162Scf00268g01431, Peaxi162Scf00281g00319, Peaxi162Scf00281g00415, Peaxi162Scf00282g00336, Peaxi162Scf00282g00515, Peaxi162Scf00284g01041, Peaxi162Scf00285g00926, Peaxi162Scf00286g00234, Peaxi162Scf00291g00054, Peaxi162Scf00298g00105,
Peaxi162Scf00299g00422, Peaxi162Scf00299g00835, Peaxi162Scf00300g00832, Peaxi162Scf00301g01111, Peaxi162Scf00304g00414, Peaxi162Scf00307g01425, Peaxi162Scf00309g00328, Peaxi162Scf00312g00089, Peaxi162Scf00314g00938, Peaxi162Scf00320g00123, Peaxi162Scf00324g00334, Peaxi162Scf00330g01110, Peaxi162Scf00338g00002, Peaxi162Scf00339g00079, Peaxi162Scf00339g00098, Peaxi162Scf00344g01811, Peaxi162Scf00345g00121, Peaxi162Scf00354g00084, Peaxi162Scf00355g00021, Peaxi162Scf00355g00112, Peaxi162Scf00359g00118, Peaxi162Scf00362g00962, Peaxi162Scf00367g00011, Peaxi162Scf00385g00719, Peaxi162Scf00392g00317,
Peaxi162Scf00393g00098, Peaxi162Scf00394g00019, Peaxi162Scf00394g00524, Peaxi162Scf00395g00004, Peaxi162Scf00397g00016, Peaxi162Scf00397g00524, Peaxi162Scf00398g00714, Peaxi162Scf00399g00519, Peaxi162Scf00408g00242, Peaxi162Scf00409g00121, Peaxi162Scf00417g01210, Peaxi162Scf00425g00088, Peaxi162Scf00428g00818, Peaxi162Scf00439g00083, Peaxi162Scf00442g00003, Peaxi162Scf00443g00058, Peaxi162Scf00445g00313, Peaxi162Scf00447g00048, Peaxi162Scf00450g00007, Peaxi162Scf00450g00613, Peaxi162Scf00453g00029, Peaxi162Scf00454g00225, Peaxi162Scf00457g00044, Peaxi162Scf00459g00129, Peaxi162Scf00464g00430,
Peaxi162Scf00472g00008, Peaxi162Scf00484g00003, Peaxi162Scf00485g00210, Peaxi162Scf00493g00004, Peaxi162Scf00493g00221, Peaxi162Scf00498g00431, Peaxi162Scf00502g00082, Peaxi162Scf00503g00111, Peaxi162Scf00517g00315, Peaxi162Scf00521g00512, Peaxi162Scf00530g00221, Peaxi162Scf00531g00049, Peaxi162Scf00535g00325, Peaxi162Scf00540g00422, Peaxi162Scf00541g00115, Peaxi162Scf00557g00051, Peaxi162Scf00562g00038, Peaxi162Scf00566g00064, Peaxi162Scf00570g00117, Peaxi162Scf00583g00001, Peaxi162Scf00595g00423, Peaxi162Scf00634g00032, Peaxi162Scf00635g00033, Peaxi162Scf00635g00051, Peaxi162Scf00655g00330,
Peaxi162Scf00665g00319, Peaxi162Scf00672g00514, Peaxi162Scf00677g00113, Peaxi162Scf00683g00162, Peaxi162Scf00683g00344, Peaxi162Scf00684g00236, Peaxi162Scf00685g00016, Peaxi162Scf00699g00021, Peaxi162Scf00699g00636, Peaxi162Scf00723g00054, Peaxi162Scf00743g00013, Peaxi162Scf00791g00043, Peaxi162Scf00815g00355, Peaxi162Scf00818g00319, Peaxi162Scf00821g00039, Peaxi162Scf00828g00512, Peaxi162Scf00848g00113, Peaxi162Scf00876g00116, Peaxi162Scf00890g00005, Peaxi162Scf00892g00123, Peaxi162Scf00894g00009, Peaxi162Scf00908g00016, Peaxi162Scf00912g00144, Peaxi162Scf00925g00015, Peaxi162Scf00928g00238,
Peaxi162Scf00944g00017, Peaxi162Scf00944g00143, Peaxi162Scf00965g00001, Peaxi162Scf00998g00012, Peaxi162Scf01051g00136, Peaxi162Scf01051g00140, Peaxi162Scf01061g00133, Peaxi162Scf01070g00128, Peaxi162Scf01103g00215, Peaxi162Scf01114g00011, Peaxi162Scf01139g00005, Peaxi162Scf01216g00003, Peaxi162Scf01312g00019, Peaxi162Scf01372g00046, Peaxi162Scf01390g00006, Peaxi162Scf01413g00006, Peaxi162Scf01415g00005, Peaxi162Scf01434g00013, Peaxi162Scf03294g00014, Peaxi162Scf03393g00017, Peaxi162Scf03393g00020, Peaxi162Scf03648g00019, Peaxi162Scf03787g00001, Peaxi162Scf03917g00006, Peaxi162Scf03917g00007,
Peaxi162Scf11517g00001
